L-arginine biosynthesis in Pseudodesulfovibrio mercurii

Class: Amino-acid biosynthesis. Proteins placed by automatic annotation (unreviewed entries).

Sub-pathway: N(2)-acetyl-L-ornithine from L-glutamate
Step 1 of 4: amino-acid N-acetyltransferase (EC 2.3.1.1); glutamate N-acetyltransferase (EC 2.3.1.35). Genes: argJ (DND132_2070, F0JHN9)
  L-glutamate + acetyl-CoA = N-acetyl-L-glutamate + CoA + H(+) [RHEA:24292]
  N(2)-acetyl-L-ornithine + L-glutamate = N-acetyl-L-glutamate + L-ornithine [RHEA:15349]
Step 2 of 4: acetylglutamate kinase (EC 2.7.2.8). Genes: argB (DND132_1477, F0JE76)
  N-acetyl-L-glutamate + ATP = N-acetyl-L-glutamyl 5-phosphate + ADP [RHEA:14629]
Step 3 of 4: N-acetyl-gamma-glutamyl-phosphate reductase (EC 1.2.1.38). Genes: argC (DND132_1152, F0JBX2)
  N-acetyl-L-glutamate 5-semialdehyde + phosphate + NADP(+) = N-acetyl-L-glutamyl 5-phosphate + NADPH + H(+) [RHEA:21588]
Step 4 of 4: acetylornithine transaminase (EC 2.6.1.11). Genes: argD (DND132_0492, F0JFN1)
  N(2)-acetyl-L-ornithine + 2-oxoglutarate = N-acetyl-L-glutamate 5-semialdehyde + L-glutamate [RHEA:18049]

Sub-pathway: carbamoyl phosphate from bicarbonate
Step 1 of 1: carbamoyl-phosphate synthase (glutamine-hydrolyzing) (EC 6.3.5.5). Genes: carA (DND132_3376, F0JKY0)
  hydrogencarbonate + L-glutamine + 2 ATP + H2O = carbamoyl phosphate + L-glutamate + 2 ADP + phosphate + 2 H(+) [RHEA:18633]
  L-glutamine + H2O = L-glutamate + NH4(+) [RHEA:15889]
Step 1 of 1: carbamoyl-phosphate synthase (glutamine-hydrolyzing) (EC 6.3.5.5); carbamoyl-phosphate synthase (ammonia) (EC 6.3.4.16). Genes: carB (DND132_0936, F0JI21)
  hydrogencarbonate + L-glutamine + 2 ATP + H2O = carbamoyl phosphate + L-glutamate + 2 ADP + phosphate + 2 H(+) [RHEA:18633]
  hydrogencarbonate + NH4(+) + 2 ATP = carbamoyl phosphate + 2 ADP + phosphate + 2 H(+) [RHEA:18029]

Sub-pathway: L-arginine from L-ornithine and carbamoyl phosphate
Step 2 of 3: argininosuccinate synthase (EC 6.3.4.5). Genes: argG (DND132_0881, F0JHW6)
  L-citrulline + L-aspartate + ATP = 2-(N(omega)-L-arginino)succinate + AMP + diphosphate + H(+) [RHEA:10932]
Step 3 of 3: argininosuccinate lyase (EC 4.3.2.1). Genes: argH (DND132_0880, F0JHW5)
  2-(N(omega)-L-arginino)succinate = fumarate + L-arginine [RHEA:24020]
